Pathway: Biosynthesis of unsaturated fatty acids - Micrococcus terreus
KEGG pathway mteu01040
Organism: Micrococcus terreus (Prokaryotes > Bacteria > Actinomycetota > Micrococcus)
Derived from the reference map by orthology, which does not show that the pathway is active here.
Class: Metabolism > Lipid metabolism

Reactions
- (6Z,9Z,12Z,15Z,18Z,21Z)-Tetracosahexaenoyl-CoA => (2E,6Z,9Z,12Z,15Z,18Z,21Z)-Tetracosaheptaenoyl-CoA. (6Z,9Z,12Z,15Z,18Z,21Z)-Tetracosahexaenoyl-CoA + Oxygen <=> (2E,6Z,9Z,12Z,15Z,18Z,21Z)-Tetracosaheptaenoyl-CoA + Hydrogen peroxide (R07934, EC 1.3.3.6). Catalysed by acyl-CoA oxidase: R3I42_03865.
- (6Z,9Z,12Z,15Z,18Z)-Tetracosapentaenoyl-CoA => (2E,6Z,9Z,12Z,15Z,18Z)-Tetracosahexaenoyl-CoA. (6Z,9Z,12Z,15Z,18Z)-Tetracosapentaenoyl-CoA + Oxygen <=> (2E,6Z,9Z,12Z,15Z,18Z)-Tetracosahexaenoyl-CoA + Hydrogen peroxide (R07950, EC 1.3.3.6). Catalysed by acyl-CoA oxidase: R3I42_03865.
- Palmitoyl-CoA => Hexadecanoic acid. Palmitoyl-CoA + H2O <=> CoA + Hexadecanoic acid (R01274, EC 3.1.2.20). Catalysed by acyl-CoA thioesterase II: R3I42_02765.
- Links Stearoyl-CoA and Oleoyl-CoA. Stearoyl-CoA + NADPH + H+ + Oxygen <=> Oleoyl-CoA + NADP+ + 2 H2O (R12048, EC 1.14.19.-). Catalysed by NADPH-dependent stearoyl-CoA 9-desaturase: R3I42_06930; stearoyl-CoA 9-desaturase NADPH oxidoreductase: R3I42_06935.
